Organism: Setaria italica
Source: MapMan bin assignment (PLAZA 5.0)

Genes assigned to this bin (1):
- Seita.5G065800

MapMan bin: Protein homeostasis > proteolysis > metallopeptidase activities > M48 families > zinc metalloprotease (PGM48)
Identifier: 19.4.5.5.1
Parent bin: Protein homeostasis > proteolysis > metallopeptidase activities > M48 families
